Quorum sensing - Algicella marina
KEGG pathway amaq02024
Organism: Algicella marina (Prokaryotes > Bacteria > Alphaproteobacteria > Algicella)
Derived from the reference map by orthology, which does not show that the pathway is active here.
Class: Cellular Processes > Cellular community - prokaryotes

Quorum sensing (QS) is a regulatory system that allows bacteria to share information about cell density and adjust gene expression accordingly. All QS bacteria produce and release chemical signal molecules called autoinducers (AIs) that increase in concentration as a function of cell density. The most commonly studied AIs belong to one of the following three categories: acylated homoserine lactones, also referred to as AI-1, used by Gram-negative bacteria; peptide signals, used by Gram-positive bacteria; and AI-2, used by both Gram-negative and Gram-positive bacteria. QS can be divided into at least 4 steps: production of AIs by the bacterial cell; release of AIs, either actively or passively, into the surrounding environment; recognition of AIs by specific receptors; and leading to changes in gene regulation once they exceed a threshold concentration. The processes controlled by QS include virulence, competence, conjugation, antibiotic production, motility, sporulation, and biofilm formation.

Genes
* hfq (GO499_06095): RNA chaperone Hfq [K03666]
* GO499_05760: anthranilate synthase component I [K01657; EC 4.1.3.27]
* GO499_05750: aminodeoxychorismate/anthranilate synthase component II [K01658; EC 4.1.3.27]
* GO499_09045: 3-deoxy-7-phosphoheptulonate synthase class II [K01626; EC 2.5.1.54]
* trbB (GO499_04110): P-type conjugative transfer ATPase TrbB [K20527; EC 7.4.2.8]
* GO499_04105: conjugal transfer protein TrbC [K20528]
* GO499_04100: conjugal transfer protein [K20529]
* GO499_04095: conjugal transfer protein TrbE [K20530; EC 7.4.2.8]
* trbJ (GO499_04090): P-type conjugative transfer protein TrbJ [K20266]
* trbL (GO499_04085): P-type conjugative transfer protein TrbL [K07344]
* trbG (GO499_04075): P-type conjugative transfer protein TrbG [K20532]
* GO499_04070: conjugal transfer protein TraI [K20533]
* GO499_02590: extracellular solute-binding protein [K02055]
* GO499_03825: extracellular solute-binding protein [K02055]
* GO499_08585: extracellular solute-binding protein [K02055]
* GO499_18015: extracellular solute-binding protein [K02055]
* GO499_02575: ABC transporter permease subunit [K02053]
* GO499_08575: ABC transporter permease subunit [K02053]
* GO499_18000: ABC transporter permease subunit [K02053]
* GO499_02580: ABC transporter permease subunit [K02054]
* GO499_08580: ABC transporter permease subunit [K02054]
* potA (GO499_02595): polyamine ABC transporter ATP-binding protein [K02052]
* GO499_03820: ATP-binding cassette domain-containing protein [K02052]
* GO499_08590: ATP-binding cassette domain-containing protein [K02052]
* GO499_18010: ATP-binding cassette domain-containing protein [K02052]
* GO499_03115: ABC transporter substrate-binding protein [K01999]
* GO499_12220: ABC transporter substrate-binding protein [K01999]
* GO499_13505: ABC transporter substrate-binding protein [K01999]
* GO499_17195: ABC transporter substrate-binding protein [K01999]
* GO499_18870: ABC transporter substrate-binding protein [K01999]
* GO499_03105: branched-chain amino acid ABC transporter permease [K01997]
* GO499_12240: branched-chain amino acid ABC transporter permease [K01997]
* GO499_13520: branched-chain amino acid ABC transporter permease [K01997]
* GO499_17200: branched-chain amino acid ABC transporter permease [K01997]
* GO499_18865: branched-chain amino acid ABC transporter permease [K01997]
* GO499_03100: branched-chain amino acid ABC transporter permease [K01998]
* GO499_12245: branched-chain amino acid ABC transporter permease [K01998]
* GO499_13510: branched-chain amino acid ABC transporter permease [K01998]
* GO499_18860: branched-chain amino acid ABC transporter permease [K01998]
* GO499_03095: ATP-binding cassette domain-containing protein [K01995]
* GO499_09340: ATP-binding cassette domain-containing protein [K01995]
* GO499_12225: ATP-binding cassette domain-containing protein [K01995]
* GO499_13530: ATP-binding cassette domain-containing protein [K01995]
* GO499_17210: ATP-binding cassette domain-containing protein [K01995]
* GO499_18855: ATP-binding cassette domain-containing protein [K01995]
* GO499_03090: ATP-binding cassette domain-containing protein [K01996]
* GO499_09345: ATP-binding cassette domain-containing protein [K01996]
* GO499_12230: ATP-binding cassette domain-containing protein [K01996]
* GO499_13500: ATP-binding cassette domain-containing protein [K01996]
* GO499_17215: ATP-binding cassette domain-containing protein [K01996]
* GO499_18850: ATP-binding cassette domain-containing protein [K01996]
* GO499_13545: AMP-binding protein [K01897; EC 6.2.1.3]
* GO499_09185: transcriptional repressor [K09823]
* ribA (GO499_14930): GTP cyclohydrolase II [K01497; EC 3.5.4.25]
* ribD (GO499_01210): bifunctional diaminohydroxyphosphoribosylaminopyrimidine deaminase/5-amino-6-(5-phosphoribosylamino)uracil reductase RibD [K11752; EC 3.5.4.26, 1.1.1.193]
* GO499_02610: ATP-binding cassette domain-containing protein [K15583]
* GO499_02615: dipeptide ABC transporter ATP-binding protein [K10823]
* GO499_00945: ABC transporter substrate-binding protein [K02035]
* GO499_02620: peptide ABC transporter substrate-binding protein [K02035]
* GO499_03835: ABC transporter substrate-binding protein [K02035]
* GO499_05590: ABC transporter substrate-binding protein [K02035]
* GO499_05990: diguanylate cyclase [K02035]
* GO499_13985: ABC transporter substrate-binding protein [K02035]
* GO499_14015: ABC transporter substrate-binding protein [K02035]
* GO499_14900: ABC transporter substrate-binding protein [K02035]
* GO499_00940: ABC transporter permease subunit [K02033]
* GO499_02625: ABC transporter permease subunit [K02033]
* GO499_03840: ABC transporter permease subunit [K02033]
* GO499_05985: ABC transporter permease subunit [K02033]
* GO499_13990: ABC transporter permease subunit [K02033]
* GO499_14905: ABC transporter permease subunit [K02033]
* GO499_00935: ABC transporter permease subunit [K02034]
* GO499_02630: ABC transporter permease subunit [K02034]
* GO499_03845: ABC transporter permease subunit [K02034]
* GO499_05980: ABC transporter permease subunit [K02034]
* GO499_13995: ABC transporter permease subunit [K02034]
* GO499_14910: ABC transporter permease subunit [K02034]
* GO499_00955: dipeptide ABC transporter ATP-binding protein [K02031, K02032]
* GO499_03855: ATP-binding cassette domain-containing protein [K02031]
* GO499_05970: dipeptide ABC transporter ATP-binding protein [K02031, K02032]
* GO499_14000: dipeptide ABC transporter ATP-binding protein [K02031, K02032]
* GO499_14915: dipeptide ABC transporter ATP-binding protein [K02031, K02032]
* GO499_03850: ATP-binding cassette domain-containing protein [K02032]
* yidC (GO499_11915): membrane protein insertase YidC [K03217]
* secE (GO499_11545): preprotein translocase subunit SecE [K03073]
* secG (GO499_07630): preprotein translocase subunit SecG [K03075]
* secY (GO499_00800): preprotein translocase subunit SecY [K03076]
* yajC (GO499_05895): preprotein translocase subunit YajC [K03210]
* secA (GO499_17905): preprotein translocase subunit SecA [K03070; EC 7.4.2.8]
* ftsY (GO499_08945): signal recognition particle-docking protein FtsY [K03110]
* secB (GO499_16135): protein-export chaperone SecB [K03071]
* GO499_11445: signal recognition particle protein [K03106; EC 3.6.5.4]

Compounds on the reference map, across all species
Oxygen; Orthophosphate; Sulfate; Succinate semialdehyde; 4-Aminobutanoate; L-Noradrenaline; L-Adrenaline; L-Fucose; N-Butyryl-L-homoserine lactone; N-(3-Oxooctanoyl)homoserine lactone; N-Heptanoylhomoserine lactone; N-(3-Hydroxy-7-cis-tetradecenoyl)homoserine lactone; 2-Heptyl-3-hydroxy-quinolone; AI-2; 3',5'-Cyclic diGMP; CAI-1; N-Acyl-L-homoserine lactone; cis-11-Methyl-2-dodecenoic acid; 2-Heptyl-4(1H)-quinolone; N-(4-Coumaroyl)-L-homoserine lactone; (4S)-4-Hydroxy-5-phosphooxypentane-2,3-dione; N-(3-Hydroxybutanoyl)-L-homoserine lactone; N-Hexanoyl-L-homoserine lactone; N-(3-Oxohexanoyl)-L-homoserine lactone; N-Octanoyl-L-homoserine lactone; N-3-Hydroxyoctanoyl-L-homoserine lactone; N-3-Oxo-dodecanoyl-L-homoserine lactone; cis-2-Dodecenoic acid; AIP-1; CSP; CSP; Blp; SHP2; SHP3; cCF10; iCF10; cAD1; iAD1; ComX pheromone; PhrA pentapeptide; PhrC pentapeptide; PhrE pentapeptide; PhrF pentapeptide; PhrG pentapeptide; PhrH pentapeptide; PhrK pentapeptide; NprX peptide; PapR peptide; AIP-2; AIP-3; AIP-4; AgrD peptide; AgrD1 peptide; GBAP; R-THMF

Related pathways
* Flagellar assembly
